A KEGG organism pathway
Organism: Winmispira thermophila DSM 6192 (Prokaryotes > Bacteria > Spirochaetota > Winmispira)
The steps and any description are KEGG's general ones. This genome's genes are matched to them by orthology.

Interactions and regulation (reference wiring, genes placed by orthology)
- Key: -> activation, -| inhibition, => induced expression, =| repressed expression, --- binding, -+- dissociation, ..> indirect effect, -/- lost interaction, ... state change.
- STHERM_c12990 [ptsI] -> STHERM_c21970 [ptsH] (phosphorylation)
- STHERM_c21970 [ptsH] -> STHERM_c19850 [gatC] (phosphorylation)
- STHERM_c19850 [gatC] is linked to Galactitol 1-phosphate (relation type not given)
- Nitrogen is linked to STHERM_c03740 [ptsN] (relation type not given)
- Galactitol is linked to STHERM_c19850 [gatC] (relation type not given)

Genes
- STHERM_c12990: phosphoenolpyruvate-protein phosphotransferase [K08483; EC 2.7.3.9]
- STHERM_c21970: phosphocarrier protein HPr [K02784]
- STHERM_c19850: hypothetical protein [K02775]
- STHERM_c03740: hypothetical protein [K02806; EC 2.7.1.-]

This pathway is Phosphotransferase system (PTS) - Winmispira thermophila DSM 6192.
KEGG pathway sta02060
Class: Environmental Information Processing > Membrane transport
